(R)-pantothenate biosynthesis in Maribacter cobaltidurans

Class: Cofactor biosynthesis. Proteins placed by automatic annotation (unreviewed entries).

Sub-pathway: (R)-pantoate from 3-methyl-2-oxobutanoate
Step 1 of 2: 3-methyl-2-oxobutanoate hydroxymethyltransferase (EC 2.1.2.11). Genes: panB (CJ263_18415, A0A223VA46)
  (6R)-5,10-methylene-5,6,7,8-tetrahydrofolate + 3-methyl-2-oxobutanoate + H2O = 2-dehydropantoate + (6S)-5,6,7,8-tetrahydrofolate [RHEA:11824]
Step 2 of 2: 2-dehydropantoate 2-reductase (EC 1.1.1.169). Genes: CJ263_01415 (A0A223V0K6)
  (R)-pantoate + NADP(+) = 2-dehydropantoate + NADPH + H(+) [RHEA:16233]

Sub-pathway: beta-alanine from L-aspartate
Step 1 of 1: aspartate 1-decarboxylase (EC 4.1.1.11). Genes: panD (CJ263_09580, A0A223V4Y3)
  L-aspartate + H(+) = beta-alanine + CO2 [RHEA:19497]

Sub-pathway: (R)-pantothenate from (R)-pantoate and beta-alanine
Step 1 of 1: pantoate--beta-alanine ligase (AMP-forming) (EC 6.3.2.1). Genes: panC (CJ263_09585, A0A223V4V6)
  (R)-pantoate + beta-alanine + ATP = (R)-pantothenate + AMP + diphosphate + H(+) [RHEA:10912]
